# Alanine, aspartate and glutamate metabolism - Cellulophaga algicola
KEGG pathway cao00250
Organism: Cellulophaga algicola (Prokaryotes > Bacteria > Bacteroidota > Cellulophaga)
The steps and any description are KEGG's general ones. This genome's genes are matched to them by orthology.
Class: Metabolism > Amino acid metabolism

[Reactions]
- Succinate semialdehyde => Succinate. Succinate semialdehyde + NAD+ + H2O <=> Succinate + NADH + H+ (R00713, EC 1.2.1.16). Catalysed by succinate-semialdehyde dehydrogenase / glutarate-semialdehyde dehydrogenase: Celal_0418, Celal_3975, Celal_3978, Celal_2944.
- Succinate semialdehyde => Succinate. Succinate semialdehyde + NADP+ + H2O <=> Succinate + NADPH + H+ (R00714, EC 1.2.1.16, 1.2.1.79). Catalysed by succinate-semialdehyde dehydrogenase / glutarate-semialdehyde dehydrogenase: Celal_0418, Celal_3975, Celal_3978, Celal_2944.
- L-Glutamate <=> Ammonia + 2-Oxoglutarate. L-Glutamate + NAD+ + H2O <=> 2-Oxoglutarate + Ammonia + NADH + H+ (R00243, EC 1.4.1.3). Catalysed by glutamate dehydrogenase (NAD(P)+): Celal_0994.
- L-Glutamate <=> Ammonia + 2-Oxoglutarate. L-Glutamate + NADP+ + H2O <=> 2-Oxoglutarate + Ammonia + NADPH + H+ (R00248, EC 1.4.1.13, 1.4.1.3, 1.4.1.4). Catalysed by glutamate dehydrogenase (NAD(P)+): Celal_0994; glutamate dehydrogenase (NADP+): Celal_1207; glutamate synthase (NADPH) large chain: Celal_0768; glutamate synthase (NADPH) small chain: Celal_0769.
- L-Glutamine + 2-Oxoglutarate => L-Glutamate. 2 L-Glutamate + NADP+ <=> L-Glutamine + 2-Oxoglutarate + NADPH + H+ (R00114, EC 1.4.1.13). Catalysed by glutamate synthase (NADPH) large chain: Celal_0768; glutamate synthase (NADPH) small chain: Celal_0769.
- L-Glutamate => L-Glutamine. ATP + L-Glutamate + Ammonia <=> ADP + Orthophosphate + L-Glutamine (R00253, EC 6.3.1.2). Catalysed by glutamine synthetase: Celal_0404, Celal_0405.
- L-Glutamine => Ammonia + L-Glutamate. L-Glutamine + H2O <=> L-Glutamate + Ammonia (R00256, EC 3.5.1.2, 6.3.5.5). Catalysed by glutaminase: Celal_2913; carbamoyl-phosphate synthase large subunit: Celal_0080; carbamoyl-phosphate synthase small subunit: Celal_0598.
- L-Glutamine => Carbamoyl phosphate. 2 ATP + L-Glutamine + HCO3- + H2O <=> 2 ADP + Orthophosphate + L-Glutamate + Carbamoyl phosphate (R00575, EC 6.3.5.5). Catalysed by carbamoyl-phosphate synthase large subunit: Celal_0080; carbamoyl-phosphate synthase small subunit: Celal_0598.
- 2-Oxoglutaramate => 2-Oxoglutarate. 2-Oxoglutaramate + H2O <=> 2-Oxoglutarate + Ammonia (R00269, EC 3.5.1.3). Catalysed by omega-amidase: Celal_1178.
- L-Glutamine => D-Glucosamine 6-phosphate. L-Glutamine + D-Fructose 6-phosphate <=> L-Glutamate + D-Glucosamine 6-phosphate (R00768, EC 2.6.1.16). Catalysed by glutamine---fructose-6-phosphate transaminase (isomerizing): Celal_1157.
- L-Glutamine => 5-Phosphoribosylamine. 5-Phosphoribosylamine + Diphosphate + L-Glutamate <=> L-Glutamine + 5-Phospho-alpha-D-ribose 1-diphosphate + H2O (R01072, EC 2.4.2.14). Catalysed by amidophosphoribosyltransferase: Celal_1285.
- (S)-1-Pyrroline-5-carboxylate <=> L-Glutamate. (S)-1-Pyrroline-5-carboxylate + NAD+ + 2 H2O <=> L-Glutamate + NADH + H+ (R00707, EC 1.2.1.88). Catalysed by 1-pyrroline-5-carboxylate dehydrogenase: Celal_2256.
- (S)-1-Pyrroline-5-carboxylate <=> L-Glutamate. (S)-1-Pyrroline-5-carboxylate + NADP+ + 2 H2O <=> L-Glutamate + NADPH + H+ (R00708, EC 1.2.1.88). Catalysed by 1-pyrroline-5-carboxylate dehydrogenase: Celal_2256.
- Pyruvate => L-Alanine. L-Alanine + NAD+ + H2O <=> Pyruvate + Ammonia + NADH + H+ (R00396, EC 1.4.1.1). Catalysed by alanine dehydrogenase: Celal_1034, Celal_4180.
- 2-Oxosuccinamate => Oxaloacetate. 2-Oxosuccinamate + H2O <=> Oxaloacetate + Ammonia (R00348, EC 3.5.1.3). Catalysed by omega-amidase: Celal_1178.
- L-Aspartate <=> Oxaloacetate. L-Aspartate + 2-Oxoglutarate <=> Oxaloacetate + L-Glutamate (R00355, EC 2.6.1.1). Catalysed by aspartate aminotransferase: Celal_2251, Celal_2311.
- L-Aspartate => L-Alanine. L-Aspartate <=> L-Alanine + CO2 (R00397, EC 4.1.1.12). Catalysed by aspartate 4-decarboxylase: Celal_4230.
- L-Asparagine => L-Aspartate. L-Asparagine + H2O <=> L-Aspartate + Ammonia (R00485, EC 3.5.1.1). Catalysed by L-asparaginase: Celal_2031, Celal_4233.
- L-Aspartate <=> L-Asparagine. ATP + L-Aspartate + L-Glutamine + H2O <=> AMP + Diphosphate + L-Asparagine + L-Glutamate (R00578, EC 6.3.5.4). Catalysed by asparagine synthase (glutamine-hydrolysing): Celal_0515.
- L-Aspartate => N6-(1,2-Dicarboxyethyl)-AMP. GTP + IMP + L-Aspartate <=> GDP + Orthophosphate + N6-(1,2-Dicarboxyethyl)-AMP (R01135, EC 6.3.4.4). Catalysed by adenylosuccinate synthase: Celal_2735, Celal_1838.
- N6-(1,2-Dicarboxyethyl)-AMP => Fumarate. N6-(1,2-Dicarboxyethyl)-AMP <=> Fumarate + AMP (R01083, EC 4.3.2.2). Catalysed by adenylosuccinate lyase: Celal_0053.
- L-Aspartate => N-Carbamoyl-L-aspartate. Carbamoyl phosphate + L-Aspartate <=> Orthophosphate + N-Carbamoyl-L-aspartate (R01397, EC 2.1.3.2). Catalysed by aspartate carbamoyltransferase catalytic subunit: Celal_2887.
- L-Aspartate => N-(L-Arginino)succinate. ATP + L-Citrulline + L-Aspartate <=> AMP + Diphosphate + N-(L-Arginino)succinate (R01954, EC 6.3.4.5). Catalysed by argininosuccinate synthase: Celal_0955.
- N-(L-Arginino)succinate => Fumarate. N-(L-Arginino)succinate <=> Fumarate + L-Arginine (R01086, EC 4.3.2.1). Catalysed by argininosuccinate lyase: Celal_0964.

[Compounds on the reference map, across all species]
Ammonia; Pyruvate; L-Glutamate; 2-Oxoglutarate; Oxaloacetate; L-Alanine; Succinate; L-Aspartate; L-Glutamine; Fumarate; L-Asparagine; Citrate; Carbamoyl phosphate; Succinate semialdehyde; 4-Aminobutanoate; D-Glucosamine 6-phosphate; D-Aspartate; N-Carbamoyl-L-aspartate; 2-Oxoglutaramate; N-Acetyl-L-aspartate; 2-Oxosuccinamate; 5-Phosphoribosylamine; N-(L-Arginino)succinate; N6-(1,2-Dicarboxyethyl)-AMP; (S)-1-Pyrroline-5-carboxylate; N-Acetylaspartylglutamate; beta-Citryl-L-glutamate; N-Acetylaspartylglutamylglutamate
